Organism: Mizugakiibacter sediminis. Proteins placed by automatic annotation (unreviewed entries).

Member: glycine hydroxymethyltransferase (EC 2.1.2.1). Genes: glyA (MBSD_n2461, A0A0K8QQG8)
  (6R)-5,10-methylene-5,6,7,8-tetrahydrofolate + glycine + H2O = (6S)-5,6,7,8-tetrahydrofolate + L-serine [RHEA:15481]
Member: methylenetetrahydrofolate reductase (NADH) (EC 1.5.1.54); methylenetetrahydrofolate reductase [NAD(P)H] (EC 1.5.1.20). Genes: MBSD_n0378 (A0A0K8QJS7)
  (6S)-5-methyl-5,6,7,8-tetrahydrofolate + NAD(+) = (6R)-5,10-methylene-5,6,7,8-tetrahydrofolate + NADH + H(+) [RHEA:19821]
Member: methylenetetrahydrofolate dehydrogenase (NADP(+)) (EC 1.5.1.5); methenyltetrahydrofolate cyclohydrolase (EC 3.5.4.9). Genes: folD (MBSD_n2277, A0A0K8QQG3)
  (6R)-5,10-methylene-5,6,7,8-tetrahydrofolate + NADP(+) = (6R)-5,10-methenyltetrahydrofolate + NADPH [RHEA:22812]
  (6R)-5,10-methenyltetrahydrofolate + H2O = (6R)-10-formyltetrahydrofolate + H(+) [RHEA:23700]

Pathway: tetrahydrofolate interconversion (one-carbon metabolism) in Mizugakiibacter sediminis.
